L-leucine biosynthesis in Desulforapulum autotrophicum HRM2

Class: Amino-acid biosynthesis. Proteins placed by automatic annotation (unreviewed entries).

Sub-pathway: L-leucine from 3-methyl-2-oxobutanoate
Step 1 of 4: 2-isopropylmalate synthase (EC 2.3.3.13). Genes: leuA2 (HRM2_20960, C0QDD0)
  3-methyl-2-oxobutanoate + acetyl-CoA + H2O = (2S)-2-isopropylmalate + CoA + H(+) [RHEA:21524]
Step 2 of 4: 3-isopropylmalate dehydratase (EC 4.2.1.33). Genes: leuC1 (HRM2_18030, C0QBA6), leuC2 (HRM2_43500, C0QDY5)
  (2R,3S)-3-isopropylmalate = (2S)-2-isopropylmalate [RHEA:32287]
Step 3 of 4: 3-isopropylmalate dehydrogenase (EC 1.1.1.85). Genes: leuB (HRM2_04430, C0QHK0)
  (2R,3S)-3-isopropylmalate + NAD(+) = 4-methyl-2-oxopentanoate + CO2 + NADH [RHEA:32271]
Step 4 of 4: branched-chain-amino-acid transaminase (EC 2.6.1.42). Genes: HRM2_10750 (C0QLA1)
  L-isoleucine + 2-oxoglutarate = (S)-3-methyl-2-oxopentanoate + L-glutamate [RHEA:24801]
  L-leucine + 2-oxoglutarate = 4-methyl-2-oxopentanoate + L-glutamate [RHEA:18321]
  L-valine + 2-oxoglutarate = 3-methyl-2-oxobutanoate + L-glutamate [RHEA:24813]
